Organism: Emergomyces pasteurianus Ep9510. Proteins placed by automatic annotation (unreviewed entries).

Sub-pathway: dehydro-D-arabinono-1,4-lactone from D-arabinose
Step 2 of 2: D-arabinono-1,4-lactone oxidase (EC 1.1.3.37). Genes: AJ78_04681 (A0A1J9PGJ7)
  D-arabinono-1,4-lactone + O2 = dehydro-D-arabinono-1,4-lactone + H2O2 + H(+) [RHEA:23756]

Pathway: D-erythroascorbate biosynthesis (cofactor biosynthesis) in Emergomyces pasteurianus Ep9510.
